Carbohydrate-active enzymes of one genome, by CAZy family (locus or protein name [GenBank protein]).
Glycoside Hydrolases (GH) in 2 proteins

GH24
  ORF [CDN33233.1]
GH90
  ORF [CDN33214.1]

This is Salmonella phage vB_SenS-Ent2.